Pyruvate oxidation in Hydrocarboniclastica marina soil36-7

Genome GCF_004851605.1 (Gammaproteobacteria); 2 of 10 orthologous groups present.

- AceF, Pyruvate/2-oxoglutarate dehydrogenase complex, dihydrolipoamide acyltransferase (E2) component (COG0508; EC 2.3.1.12): soil367_RS08140 (WP_136548627.1, 418 aa), soil367_RS13525 (WP_136549594.1, 564 aa)
- AceE, Pyruvate dehydrogenase complex, dehydrogenase (E1) component (COG2609; EC 1.2.4.1): soil367_RS13530 (WP_136549595.1, 888 aa)
Not found in this genome: AcoB (COG0022), PorA (COG0674), PorB (COG1013), PorG (COG1014), AcoA (COG1071), PorD (COG1144), PflD (COG1882), PDC1 (COG3961)
